Vitamins and Cofactor Biosynthesis in Pseudomonas pelagia CL AP6
Subsystem of EMBL GEMs Pseudomonas pelagia CL AP6, a genome-scale metabolic model of Pseudomonas pelagia CL AP6. It holds 5 reactions and 3 genes.
The model file names no subsystems; reactions are grouped by the subsystem or pathway that their identifiers have in BiGG, VMH, KEGG or MetaCyc, so a group may be only a fragment of its pathway.

- CoA + H2O => 2 H+ + Pantetheine 4'-phosphate + Adenosine 3',5'-bisphosphate in the cytosol. Acyl Carrier Protein Synthase (EC 3.6.1.-), encoded by WP_022961073.1.
- 4-Amino-5-hydroxymethyl-2-methylpyrimidine + CTP => 4-Amino-2-methyl-5-phosphomethylpyrimidine + CDP + H+ in the cytosol. Hydroxymethylpyrimidine kinase (CTP), encoded by WP_022961291.1.
- 4-Amino-5-hydroxymethyl-2-methylpyrimidine + UTP => 4-Amino-2-methyl-5-phosphomethylpyrimidine + H+ + UDP in the cytosol. Hydroxymethylpyrimidine kinase (UTP), encoded by WP_022961291.1.
- 4-Amino-5-hydroxymethyl-2-methylpyrimidine + GTP => 4-Amino-2-methyl-5-phosphomethylpyrimidine + GDP + H+ in the cytosol. Hydroxymethylpyrimidine kinase (GTP), encoded by WP_022961291.1.
- D-4'-Phosphopantothenate + CTP + L-Cysteine => N-((R)-4-Phosphopantothenoyl)-L-cysteine + CDP + H+ + Phosphate in the cytosol. Phosphopantothenate-cysteine ligase (EC 6.3.2.5), encoded by WP_022960957.1.